Organism: Thellungiella parvula
Source: PlantRegMap
Method: promoter motif matches that lie in conserved elements or pass the FunTFBS conservation filter

Targets with a functional binding site (FunTFBS) (14):
Tp1g06570, Tp1g19340, Tp1g20230, Tp1g23080, Tp4g06150, Tp4g28280, Tp6g05810, Tp6g07310, Tp6g13590, Tp6g13600, Tp6g14810, Tp6g21150, Tp7g22280, Tp7g26450

Targets with a motif in a conserved element (102):
Tp1g00390, Tp1g00400, Tp1g02950, Tp1g06100, Tp1g09240, Tp1g09490, Tp1g12550, Tp1g12650, Tp1g13370, Tp1g13530, Tp1g13810, Tp1g16350, Tp1g17300, Tp1g17980, Tp1g20890, Tp1g22480, Tp1g26040, Tp1g33070, Tp1g35510, Tp1g36430, Tp1g39500, Tp1g40060, Tp1g41520, Tp2g02920, Tp2g03830,
Tp2g04070, Tp2g09350, Tp2g11930, Tp2g12250, Tp2g16970, Tp2g20630, Tp2g22690, Tp2g26670, Tp2g27650, Tp2g27660, Tp2g27750, Tp2g28640, Tp3g01050, Tp3g03090, Tp3g03620, Tp3g03900, Tp3g04190, Tp3g04530, Tp3g06700, Tp3g07130, Tp3g07970, Tp3g10280, Tp3g10320, Tp3g16550, Tp3g17990,
Tp3g28300, Tp3g30800, Tp3g31400, Tp3g31410, Tp3g34050, Tp4g02830, Tp4g10820, Tp4g12300, Tp4g15510, Tp4g15520, Tp4g18150, Tp4g18760, Tp4g23970, Tp5g06270, Tp5g13880, Tp5g22170, Tp5g24900, Tp5g26480, Tp5g26490, Tp5g30020, Tp5g33270, Tp6g00500, Tp6g00650, Tp6g04460, Tp6g07350,
Tp6g07410, Tp6g15120, Tp6g15140, Tp6g17850, Tp6g18380, Tp6g18940, Tp6g30220, Tp6g32240, Tp6g32950, Tp6g33780, Tp6g38020, Tp7g00080, Tp7g00180, Tp7g02660, Tp7g10940, Tp7g15460, Tp7g21810, Tp7g24510, Tp7g26590, Tp7g27210, Tp7g28930, Tp7g31180, Tp7g32020, Tp7g34420, Tp7g34720,
Tp7g37480, Tp7g37520

Regulon: Tp3g22310 targets
